Organism: Phreatobacter aquaticus. Proteins placed by automatic annotation (unreviewed entries).

Member: anhydro-N-acetylmuramic acid kinase (EC 2.7.1.170). Genes: anmK (E8L99_14505, A0A4D7QG40)
  1,6-anhydro-N-acetyl-beta-muramate + ATP + H2O = N-acetyl-D-muramate 6-phosphate + ADP + H(+) [RHEA:24952]

Pathway: peptidoglycan recycling (cell wall biogenesis) in Phreatobacter aquaticus.
